Arginine biosynthesis in Halotalea alkalilenta IHB B 13600

Genome GCF_001648175.1 (Gammaproteobacteria); 12 of 12 orthologous groups present.

- ArgA, N-acetylglutamate synthase (COG1246; EC 2.3.1.1): A5892_RS06935 (WP_064124355.1, 437 aa), A5892_RS09975 (WP_190295589.1, 171 aa), A5892_RS16180 (WP_064123663.1, 152 aa)
- ArgJ, Glutamate N-acetyltransferase (ornithine transacetylase) (COG1364; EC 2.3.1.1;EC 2.3.1.35): A5892_RS08810 (WP_064122491.1, 402 aa)
- ArgB, N-acetylglutamate kinase (COG0548; EC 2.7.2.8): A5892_RS06935 (WP_064124355.1, 437 aa), A5892_RS18745 (WP_064124078.1, 301 aa)
- ArgC, N-acetyl-gamma-glutamylphosphate reductase (COG0002; EC 1.2.1.38): A5892_RS02810 (WP_064121509.1, 315 aa)
- ArgD, Acetylornithine aminotransferase (COG0160; EC 2.6.1.11): A5892_RS01140 (WP_064121227.1, 433 aa), A5892_RS02965 (WP_064121534.1, 422 aa), A5892_RS04805 (WP_064121834.1, 428 aa), A5892_RS06685 (WP_064122141.1, 434 aa), A5892_RS07490 (WP_064124364.1, 438 aa), A5892_RS09550 (WP_064122604.1, 443 aa), A5892_RS12510 (WP_064123084.1, 431 aa), A5892_RS12685 (WP_064123115.1, 420 aa), A5892_RS16785 (WP_064123767.1, 441 aa)
- ArgD, Acetylornithine aminotransferase (COG4992; EC 2.6.1.11;EC 2.6.1.17): A5892_RS17540 (WP_064123888.1, 402 aa)
- ArgE, Acetylornithine deacetylase (COG0624; EC 3.5.1.16): A5892_RS01630 (WP_064121307.1, 446 aa), A5892_RS03030 (WP_064121546.1, 386 aa), A5892_RS03480 (WP_064121615.1, 382 aa), A5892_RS04995 (WP_064121869.1, 417 aa), A5892_RS05175 (WP_064121895.1, 402 aa), A5892_RS06265 (WP_064122075.1, 420 aa), A5892_RS07570 (WP_064122287.1, 373 aa), A5892_RS07575 (WP_064124367.1, 440 aa), A5892_RS09495 (WP_064122594.1, 402 aa), A5892_RS10580 (WP_064122774.1, 462 aa), A5892_RS11455 (WP_064122914.1, 410 aa), A5892_RS16505 (WP_064123720.1, 390 aa), A5892_RS18350 (WP_064124021.1, 376 aa), A5892_RS19250 (WP_064124156.1, 427 aa)
- CarA, Carbamoylphosphate synthase small subunit (COG0505; EC 6.3.5.5): A5892_RS00200 (WP_064121076.1, 383 aa)
- CarB, Carbamoylphosphate synthase large subunit (COG0458; EC 6.3.5.5): A5892_RS00195 (WP_064121075.1, 1077 aa)
- ArgF, Ornithine carbamoyltransferase (COG0078; EC 2.1.3.3): A5892_RS02090 (WP_027350942.1, 334 aa)
- ArgG, Argininosuccinate synthase (COG0137; EC 6.3.4.5): A5892_RS03015 (WP_064121543.1, 442 aa)
- ArgH, Argininosuccinate lyase (COG0165; EC 4.3.2.1): A5892_RS04200 (WP_064121738.1, 467 aa), A5892_RS11830 (WP_064122977.1, 502 aa)
